Biotin biosynthesis in Mycolicibacter sinensis JDM601

Genome GCF_000214155.1 (Actinomycetota); 7 of 8 orthologous groups present.

- UbiE, Ubiquinone/menaquinone biosynthesis C-methylase UbiE/MenG (COG2226): JDM601_RS00970 (WP_013827139.1, 256 aa), JDM601_RS02730 (WP_013827494.1, 230 aa), JDM601_RS02795 (WP_013827506.1, 262 aa), JDM601_RS02900 (WP_013827528.1, 281 aa), JDM601_RS03205 (WP_013827589.1, 252 aa), JDM601_RS03970 (WP_041317155.1, 201 aa), JDM601_RS05085 (WP_013827948.1, 259 aa), JDM601_RS07855 (WP_013828489.1, 215 aa), JDM601_RS10495 (WP_013829013.1, 219 aa), JDM601_RS10995 (WP_013829115.1, 254 aa), JDM601_RS11065 (WP_049793024.1, 255 aa), JDM601_RS11080 (WP_013829132.1, 270 aa), JDM601_RS13890 (WP_013829691.1, 323 aa), JDM601_RS15060 (WP_013829925.1, 248 aa), JDM601_RS16000 (WP_013830120.1, 250 aa), JDM601_RS20905 (WP_013831113.1, 212 aa)
- CypX, Cytochrome P450 (COG2124; EC 1.14.14.46): JDM601_RS00395 (WP_013827023.1, 449 aa), JDM601_RS00410 (WP_013827026.1, 395 aa), JDM601_RS00550 (WP_049792980.1, 390 aa), JDM601_RS01685 (WP_041316800.1, 433 aa), JDM601_RS02050 (WP_041316867.1, 427 aa), JDM601_RS03140 (WP_041317027.1, 428 aa), JDM601_RS04780 (WP_041317259.1, 404 aa), JDM601_RS05585 (WP_013828048.1, 400 aa), JDM601_RS05625 (WP_041317368.1, 404 aa), JDM601_RS05635 (WP_013828058.1, 420 aa), JDM601_RS06155 (WP_049792857.1, 406 aa), JDM601_RS07440 (WP_013828407.1, 419 aa), JDM601_RS11070 (WP_013829130.1, 452 aa), JDM601_RS14035 (WP_013829722.1, 491 aa), JDM601_RS14040 (WP_013829723.1, 492 aa), JDM601_RS14085 (WP_013829732.1, 422 aa), JDM601_RS16740 (WP_013830268.1, 417 aa), JDM601_RS16840 (WP_041318675.1, 426 aa), JDM601_RS16845 (WP_013830289.1, 403 aa), JDM601_RS17090 (WP_193374480.1, 389 aa), JDM601_RS17160 (WP_013830354.1, 432 aa), JDM601_RS17165 (WP_013830355.1, 401 aa), JDM601_RS17205 (WP_049793057.1, 406 aa), JDM601_RS17225 (WP_013830367.1, 427 aa), JDM601_RS17420 (WP_013830408.1, 446 aa), JDM601_RS17485 (WP_013830421.1, 400 aa), JDM601_RS17505 (WP_041318741.1, 431 aa), JDM601_RS18010 (WP_041318795.1, 411 aa), JDM601_RS18020 (WP_013830529.1, 451 aa), JDM601_RS18045 (WP_041320214.1, 413 aa), JDM601_RS18255 (WP_041320229.1, 405 aa), JDM601_RS18415 (WP_013830607.1, 419 aa), JDM601_RS18460 (WP_013830617.1, 415 aa), JDM601_RS18465 (WP_013830618.1, 414 aa), JDM601_RS18660 (WP_013830659.1, 394 aa), JDM601_RS19005 (WP_013830727.1, 426 aa), JDM601_RS20970 (WP_013831126.1, 408 aa)
- BioF, 7-keto-8-aminopelargonate synthetase (COG0156; EC 2.3.1.47): JDM601_RS10900 (WP_013829094.1, 385 aa)
- BioA, Adenosylmethionine-8-amino-7-oxononanoate aminotransferase (COG0161; EC 2.6.1.62): JDM601_RS10905 (WP_013829095.1, 433 aa)
- BioD, Dethiobiotin synthetase (COG0132; EC 6.3.3.3): JDM601_RS10895 (WP_041317982.1, 226 aa)
- BioB, Biotin synthase (COG0502; EC 2.8.1.6): JDM601_RS10875 (WP_013829089.1, 332 aa)
- BirA2, Biotin-protein ligase (COG0340; EC 6.3.4.15): JDM601_RS15255 (WP_013829965.1, 289 aa)
Not found in this genome: BioW (COG1424)
